A KEGG organism pathway
Organism: Methylobacterium terrae (Prokaryotes > Bacteria > Alphaproteobacteria > Methylobacterium)
Projected from a reference pathway through KEGG orthologs, so not all of it need apply to this organism.

Reaction sequence 1
1. Pyruvate + Thiamin diphosphate => 2-(alpha-Hydroxyethyl)thiamine diphosphate. Pyruvate + Thiamin diphosphate <=> 2-(alpha-Hydroxyethyl)thiamine diphosphate + CO2 (R00014, EC 1.2.4.1). Catalysed by pyruvate dehydrogenase E1 component subunit alpha: pdhA (DK419_25420); pyruvate dehydrogenase E1 component subunit beta: DK419_25415; pyruvate dehydrogenase E1 component: aceE (DK419_03875), DK419_20460.
2. 2-(alpha-Hydroxyethyl)thiamine diphosphate + Enzyme N6-(lipoyl)lysine <=> [Dihydrolipoyllysine-residue acetyltransferase] S-acetyldihydrolipoyllysine + Thiamin diphosphate (R03270, EC 1.2.4.1). Catalysed by pyruvate dehydrogenase E1 component subunit alpha: pdhA; pyruvate dehydrogenase E1 component subunit beta: DK419_25415; pyruvate dehydrogenase E1 component: aceE, DK419_20460.
3. [Dihydrolipoyllysine-residue acetyltransferase] S-acetyldihydrolipoyllysine => Acetyl-CoA + Enzyme N6-(dihydrolipoyl)lysine. Acetyl-CoA + Enzyme N6-(dihydrolipoyl)lysine <=> CoA + [Dihydrolipoyllysine-residue acetyltransferase] S-acetyldihydrolipoyllysine (R02569, EC 2.3.1.12). Catalysed by pyruvate dehydrogenase E2 component (dihydrolipoyllysine-residue acetyltransferase): aceF (DK419_03870), DK419_25400.
* Alternative to steps 1-3: Pyruvate => Acetyl-CoA. Pyruvate + CoA + NAD+ <=> Acetyl-CoA + CO2 + NADH + H+ (R00209, EC 1.2.1.104). Catalysed by pyruvate dehydrogenase E1 component subunit alpha: pdhA; pyruvate dehydrogenase E1 component subunit beta: DK419_25415; pyruvate dehydrogenase E1 component: aceE, DK419_20460; dihydrolipoyl dehydrogenase: lpdA (DK419_03865), lpdA (DK419_05115), DK419_07880, DK419_08440, lpdA (DK419_25395); pyruvate dehydrogenase E2 component (dihydrolipoyllysine-residue acetyltransferase): aceF, DK419_25400.
4. Enzyme N6-(dihydrolipoyl)lysine <=> Enzyme N6-(lipoyl)lysine. Enzyme N6-(dihydrolipoyl)lysine + NAD+ <=> Enzyme N6-(lipoyl)lysine + NADH + H+ (R07618, EC 1.8.1.4). Catalysed by dihydrolipoyl dehydrogenase: lpdA, DK419_07880, DK419_08440.

Reaction sequence 2
1. Octanoyl-[acp] => [Lipoyl-carrier protein E2]-N6-octanoyl-L-lysine. Octanoyl-[acp] + Lipoyl-carrier protein E2 <=> [Lipoyl-carrier protein E2]-N6-octanoyl-L-lysine + Acyl-carrier protein (R12427, EC 2.3.1.181). Catalysed by lipoyl(octanoyl) transferase: DK419_22975.
2. [Lipoyl-carrier protein E2]-N6-octanoyl-L-lysine => Enzyme N6-(dihydrolipoyl)lysine. [Lipoyl-carrier protein E2]-N6-octanoyl-L-lysine + [Fe-S] cluster scaffold protein carrying a [4Fe-4S]2+ cluster + 2 S-Adenosyl-L-methionine + 2 Reduced [2Fe-2S] ferredoxin + 8 H+ <=> Enzyme N6-(dihydrolipoyl)lysine + [Fe-S] cluster scaffold protein + 2 Hydrogen sulfide + 4 Fe2+ + 2 L-Methionine + 2 5'-Deoxyadenosine + 2 Oxidized [2Fe-2S] ferredoxin (R12423, EC 2.8.1.8). Catalysed by lipoyl synthase: lipA (DK419_26400).
3. From the substrate of step 1: Octanoyl-[acp] => [Glycine cleavage system H]-N6-octanoyl-L-lysine. Octanoyl-[acp] + Glycine cleavage system H <=> [Glycine cleavage system H]-N6-octanoyl-L-lysine + Acyl-carrier protein (R12428, EC 2.3.1.181). Catalysed by lipoyl(octanoyl) transferase: DK419_22975.
4. [Glycine cleavage system H]-N6-octanoyl-L-lysine => Dihydrolipoylprotein. [Glycine cleavage system H]-N6-octanoyl-L-lysine + [Fe-S] cluster scaffold protein carrying a [4Fe-4S]2+ cluster + 2 S-Adenosyl-L-methionine + 2 Reduced [2Fe-2S] ferredoxin + 8 H+ <=> Dihydrolipoylprotein + [Fe-S] cluster scaffold protein + 2 Hydrogen sulfide + 4 Fe2+ + 2 L-Methionine + 2 5'-Deoxyadenosine + 2 Oxidized [2Fe-2S] ferredoxin (R12424, EC 2.8.1.8). Catalysed by lipoyl synthase: lipA.

Reaction sequence 3
1. Glycine + Lipoylprotein <=> [Protein]-S8-aminomethyldihydrolipoyllysine + CO2 (R03425, EC 1.4.4.2). Catalysed by glycine cleavage system P protein (glycine dehydrogenase): gcvP (DK419_20475).
2. [Protein]-S8-aminomethyldihydrolipoyllysine + Tetrahydrofolate <=> Dihydrolipoylprotein + 5,10-Methylenetetrahydrofolate + Ammonia (R04125, EC 2.1.2.10). Catalysed by glycine cleavage system T protein (aminomethyltransferase): DK419_20465.
3. Dihydrolipoylprotein <=> Lipoylprotein. Dihydrolipoylprotein + NAD+ <=> Lipoylprotein + NADH + H+ (R03815, EC 1.8.1.4). Catalysed by dihydrolipoyl dehydrogenase: lpdA, DK419_07880, DK419_08440.
4. From the substrate of step 2: Glycine + Tetrahydrofolate => Ammonia + 5,10-Methylenetetrahydrofolate. Glycine + Tetrahydrofolate + NAD+ <=> 5,10-Methylenetetrahydrofolate + Ammonia + CO2 + NADH + H+ (R01221, EC 1.4.1.27). Catalysed by glycine cleavage system P protein (glycine dehydrogenase): gcvP; dihydrolipoyl dehydrogenase: lpdA, DK419_07880, DK419_08440; glycine cleavage system T protein (aminomethyltransferase): DK419_20465; glycine cleavage system H protein: gcvH (DK419_20470).

Further reactions
* Links Enzyme N6-(dihydrolipoyl)lysine + 2-Methylpropanoyl-CoA and [Dihydrolipoyllysine-residue (2-methylpropanoyl)transferase] S-(2-methylpropanoyl)dihydrolipoyllysine. 2-Methylpropanoyl-CoA + Enzyme N6-(dihydrolipoyl)lysine <=> CoA + [Dihydrolipoyllysine-residue (2-methylpropanoyl)transferase] S-(2-methylpropanoyl)dihydrolipoyllysine (R02662, EC 2.3.1.168). Catalysed by 2-oxoisovalerate dehydrogenase E2 component (dihydrolipoyl transacylase): DK419_05120.
* Links Enzyme N6-(dihydrolipoyl)lysine + (S)-2-Methylbutanoyl-CoA and [Dihydrolipoyllysine-residue (2-methylpropanoyl)transferase] S-(2-methylbutanoyl)dihydrolipoyllysine. (S)-2-Methylbutanoyl-CoA + Enzyme N6-(dihydrolipoyl)lysine <=> CoA + [Dihydrolipoyllysine-residue (2-methylpropanoyl)transferase] S-(2-methylbutanoyl)dihydrolipoyllysine (R03174, EC 2.3.1.168). Catalysed by 2-oxoisovalerate dehydrogenase E2 component (dihydrolipoyl transacylase): DK419_05120.
* Links Enzyme N6-(dihydrolipoyl)lysine + 3-Methylbutanoyl-CoA and [Dihydrolipoyllysine-residue (2-methylpropanoyl)transferase] S-(3-methylbutanoyl)dihydrolipoyllysine. 3-Methylbutanoyl-CoA + Enzyme N6-(dihydrolipoyl)lysine <=> CoA + [Dihydrolipoyllysine-residue (2-methylpropanoyl)transferase] S-(3-methylbutanoyl)dihydrolipoyllysine (R04097, EC 2.3.1.168). Catalysed by 2-oxoisovalerate dehydrogenase E2 component (dihydrolipoyl transacylase): DK419_05120.
* 2-Oxoglutarate + Thiamin diphosphate => 3-Carboxy-1-hydroxypropyl-ThPP. 2-Oxoglutarate + Thiamin diphosphate <=> 3-Carboxy-1-hydroxypropyl-ThPP + CO2 (R00621, EC 1.2.4.2). Catalysed by 2-oxoglutarate dehydrogenase E1 component: sucA (DK419_08455).
* 3-Carboxy-1-hydroxypropyl-ThPP + Enzyme N6-(lipoyl)lysine <=> [Dihydrolipoyllysine-residue succinyltransferase] S-succinyldihydrolipoyllysine + Thiamin diphosphate (R03316, EC 1.2.4.2). Catalysed by 2-oxoglutarate dehydrogenase E1 component: sucA.
* Links Thiamin diphosphate + 3-Methyl-2-oxobutanoic acid and 2-Methyl-1-hydroxypropyl-ThPP. 3-Methyl-2-oxobutanoic acid + Thiamin diphosphate <=> 2-Methyl-1-hydroxypropyl-ThPP + CO2 (R07599, EC 1.2.4.4). Catalysed by 2-oxoisovalerate dehydrogenase E1 component subunit alpha: DK419_05130; 2-oxoisovalerate dehydrogenase E1 component subunit beta: DK419_05125.
* Links 2-Methyl-1-hydroxypropyl-ThPP + Enzyme N6-(lipoyl)lysine and Thiamin diphosphate + [Dihydrolipoyllysine-residue (2-methylpropanoyl)transferase] S-(2-methylpropanoyl)dihydrolipoyllysine. 2-Methyl-1-hydroxypropyl-ThPP + Enzyme N6-(lipoyl)lysine <=> [Dihydrolipoyllysine-residue (2-methylpropanoyl)transferase] S-(2-methylpropanoyl)dihydrolipoyllysine + Thiamin diphosphate (R07600, EC 1.2.4.4). Catalysed by 2-oxoisovalerate dehydrogenase E1 component subunit alpha: DK419_05130; 2-oxoisovalerate dehydrogenase E1 component subunit beta: DK419_05125.
* Links Thiamin diphosphate + 4-Methyl-2-oxopentanoate and 3-Methyl-1-hydroxybutyl-ThPP. 4-Methyl-2-oxopentanoate + Thiamin diphosphate <=> 3-Methyl-1-hydroxybutyl-ThPP + CO2 (R07601, EC 1.2.4.4). Catalysed by 2-oxoisovalerate dehydrogenase E1 component subunit alpha: DK419_05130; 2-oxoisovalerate dehydrogenase E1 component subunit beta: DK419_05125.
* Links 3-Methyl-1-hydroxybutyl-ThPP + Enzyme N6-(lipoyl)lysine and Thiamin diphosphate + [Dihydrolipoyllysine-residue (2-methylpropanoyl)transferase] S-(3-methylbutanoyl)dihydrolipoyllysine. 3-Methyl-1-hydroxybutyl-ThPP + Enzyme N6-(lipoyl)lysine <=> [Dihydrolipoyllysine-residue (2-methylpropanoyl)transferase] S-(3-methylbutanoyl)dihydrolipoyllysine + Thiamin diphosphate (R07602, EC 1.2.4.4). Catalysed by 2-oxoisovalerate dehydrogenase E1 component subunit alpha: DK419_05130; 2-oxoisovalerate dehydrogenase E1 component subunit beta: DK419_05125.
* Links Thiamin diphosphate + (S)-3-Methyl-2-oxopentanoic acid and 2-Methyl-1-hydroxybutyl-ThPP. (S)-3-Methyl-2-oxopentanoic acid + Thiamin diphosphate <=> 2-Methyl-1-hydroxybutyl-ThPP + CO2 (R07603, EC 1.2.4.4). Catalysed by 2-oxoisovalerate dehydrogenase E1 component subunit alpha: DK419_05130; 2-oxoisovalerate dehydrogenase E1 component subunit beta: DK419_05125.
* Links 2-Methyl-1-hydroxybutyl-ThPP + Enzyme N6-(lipoyl)lysine and Thiamin diphosphate + [Dihydrolipoyllysine-residue (2-methylpropanoyl)transferase] S-(2-methylbutanoyl)dihydrolipoyllysine. 2-Methyl-1-hydroxybutyl-ThPP + Enzyme N6-(lipoyl)lysine <=> [Dihydrolipoyllysine-residue (2-methylpropanoyl)transferase] S-(2-methylbutanoyl)dihydrolipoyllysine + Thiamin diphosphate (R07604, EC 1.2.4.4). Catalysed by 2-oxoisovalerate dehydrogenase E1 component subunit alpha: DK419_05130; 2-oxoisovalerate dehydrogenase E1 component subunit beta: DK419_05125.
* [Dihydrolipoyllysine-residue succinyltransferase] S-glutaryldihydrolipoyllysine => Enzyme N6-(dihydrolipoyl)lysine + Glutaryl-CoA. Glutaryl-CoA + Enzyme N6-(dihydrolipoyl)lysine <=> CoA + [Dihydrolipoyllysine-residue succinyltransferase] S-glutaryldihydrolipoyllysine (R02571, EC 2.3.1.61). Catalysed by 2-oxoglutarate dehydrogenase E2 component (dihydrolipoamide succinyltransferase): DK419_08450.
* [Dihydrolipoyllysine-residue succinyltransferase] S-succinyldihydrolipoyllysine => Succinyl-CoA + Enzyme N6-(dihydrolipoyl)lysine. Succinyl-CoA + Enzyme N6-(dihydrolipoyl)lysine <=> CoA + [Dihydrolipoyllysine-residue succinyltransferase] S-succinyldihydrolipoyllysine (R02570, EC 2.3.1.61). Catalysed by 2-oxoglutarate dehydrogenase E2 component (dihydrolipoamide succinyltransferase): DK419_08450.

This pathway is Lipoic acid metabolism - Methylobacterium terrae.
KEGG pathway mtea00785
Class: Metabolism > Metabolism of cofactors and vitamins

Modules complete in this genome
* Glycine cleavage system (M00621)
* Pyruvate oxidation, pyruvate => acetyl-CoA (M00307)
* Lipoic acid biosynthesis, plants and bacteria, octanoyl-ACP => dihydrolipoyl-E2/H (M00881)
